Phytoene biosynthesis in Micromonospora pattaloongensis

Class: Carotenoid biosynthesis. Proteins placed by automatic annotation (unreviewed entries).

Other members. Genes: SAMN05444365_1011197 (A0A1H3IDG9)
